Lipid metabolism > fatty acid biosynthesis > acetyl-CoA generation > plastidial pyruvate dehydrogenase complex > E1 pyruvate dehydrogenase subcomplex > subunit alpha
Pisum sativum, MapMan bin assignment (PLAZA 5.0)

Identifier: 5.1.2.2.1.1
Parent bin: Lipid metabolism > fatty acid biosynthesis > acetyl-CoA generation > plastidial pyruvate dehydrogenase complex > E1 pyruvate dehydrogenase subcomplex

Genes assigned to this bin (2):
- Psat0s3525g0080
- Psat4g164040
